Cytoskeleton organisation > actin and tubulin folding
Medicago truncatula, MapMan bin assignment (PLAZA 5.0)

Identifier: 20.3
Parent bin: Cytoskeleton organisation
Child terms with annotated genes: Cytoskeleton organisation > actin and tubulin folding > CCT chaperonin folding complex (10); Cytoskeleton organisation > actin and tubulin folding > Prefoldin co-chaperone complex (6); Cytoskeleton organisation > actin and tubulin folding > post-CCT Tubulin folding pathway (8)

Cytoskeleton organisation > actin and tubulin folding > CCT chaperonin folding complex (10):
- Medtr3g086330
- Medtr7g067470
- Medtr6g032870
- Medtr7g113470
- Medtr2g013540
- Medtr3g109925
- Medtr1g030650
- Medtr5g087560
- Medtr8g088270
- Medtr7g406870

Cytoskeleton organisation > actin and tubulin folding > Prefoldin co-chaperone complex (6):
Medtr3g007250, Medtr2g033830, Medtr1g080770, Medtr8g039140, Medtr1g114500, Medtr5g055650

Cytoskeleton organisation > actin and tubulin folding > post-CCT Tubulin folding pathway (8):
Medtr8g077540, Medtr1g051215, Medtr8g090180, Medtr5g094860, Medtr2g029250, Medtr5g094290, Medtr0004s0600, Medtr1g112130
